Riboflavin metabolism - Tichowtungia aerotolerans
KEGG pathway taer00740
Organism: Tichowtungia aerotolerans (Prokaryotes > Bacteria > Kiritimatiellota > Tichowtungia)
The steps and any description are KEGG's general ones. This genome's genes are matched to them by orthology.
Class: Metabolism > Metabolism of cofactors and vitamins

## Riboflavin biosynthesis, plants and bacteria, GTP => riboflavin/FMN/FAD (module M00125, partly present)
1) GTP => 2,5-Diamino-6-(5-phospho-D-ribosylamino)pyrimidin-4(3H)-one. GTP + 4 H2O <=> Formate + 2,5-Diamino-6-(5-phospho-D-ribosylamino)pyrimidin-4(3H)-one + 2 Orthophosphate (R00425, EC 3.5.4.25). Catalysed by 3,4-dihydroxy 2-butanone 4-phosphate synthase / GTP cyclohydrolase II: GT409_12940.
2) 2,5-Diamino-6-(5-phospho-D-ribosylamino)pyrimidin-4(3H)-one => 5-Amino-6-(5'-phosphoribosylamino)uracil. 2,5-Diamino-6-(5-phospho-D-ribosylamino)pyrimidin-4(3H)-one + H2O <=> 5-Amino-6-(5'-phosphoribosylamino)uracil + Ammonia (R03459, EC 3.5.4.26). Catalysed by diaminohydroxyphosphoribosylaminopyrimidine deaminase / 5-amino-6-(5-phosphoribosylamino)uracil reductase: ribD (GT409_12955).
3) 5-Amino-6-(5'-phosphoribosylamino)uracil => 5-Amino-6-(5'-phospho-D-ribitylamino)uracil. 5-Amino-6-(5'-phospho-D-ribitylamino)uracil + NADP+ <=> 5-Amino-6-(5'-phosphoribosylamino)uracil + NADPH + H+ (R03458, EC 1.1.1.193). Catalysed by diaminohydroxyphosphoribosylaminopyrimidine deaminase / 5-amino-6-(5-phosphoribosylamino)uracil reductase: ribD.
4) 5-Amino-6-(5'-phospho-D-ribitylamino)uracil => 5-Amino-6-(1-D-ribitylamino)uracil. Reaction R07280. No gene is listed for this step.
5) New starting compound: D-Ribulose 5-phosphate => L-3,4-Dihydroxybutan-2-one 4-phosphate. D-Ribulose 5-phosphate <=> L-3,4-Dihydroxybutan-2-one 4-phosphate + Formate (R07281, EC 4.1.99.12). Catalysed by 3,4-dihydroxy 2-butanone 4-phosphate synthase / GTP cyclohydrolase II: GT409_12940.
6) 5-Amino-6-(1-D-ribitylamino)uracil + L-3,4-Dihydroxybutan-2-one 4-phosphate => 6,7-Dimethyl-8-(D-ribityl)lumazine. 5-Amino-6-(1-D-ribitylamino)uracil + L-3,4-Dihydroxybutan-2-one 4-phosphate <=> 6,7-Dimethyl-8-(D-ribityl)lumazine + 2 H2O + Orthophosphate (R04457, EC 2.5.1.78). Catalysed by 6,7-dimethyl-8-ribityllumazine synthase: GT409_12945.
7) 6,7-Dimethyl-8-(D-ribityl)lumazine => Riboflavin. 2 6,7-Dimethyl-8-(D-ribityl)lumazine <=> Riboflavin + 5-Amino-6-(1-D-ribitylamino)uracil (R00066, EC 2.5.1.9). Catalysed by riboflavin synthase: GT409_12960.
8) Riboflavin => FMN. ATP + Riboflavin <=> ADP + FMN (R00549, EC 2.7.1.26). Catalysed by riboflavin kinase / FMN adenylyltransferase: GT409_01715.
9) FMN => FAD. ATP + FMN <=> Diphosphate + FAD (R00161, EC 2.7.7.2). Catalysed by riboflavin kinase / FMN adenylyltransferase: GT409_01715.

## Further reactions
Dimethylallyl diphosphate => Dimethylallyl phosphate. Dimethylallyl diphosphate + H2O <=> Dimethylallyl phosphate + Orthophosphate (R12896, EC 3.6.1.-). Catalysed by ADP-ribose diphosphatase: GT409_09280.
